Aromatic Compounds Degradation, B Ketoadipate pathway in Mycobacterium conspicuum DSM 44136
Subsystem of EMBL GEMs Mycobacterium conspicuum DSM 44136, a genome-scale metabolic model of Mycobacterium conspicuum DSM 44136. It holds 6 reactions and 7 genes.
The model file names no subsystems; reactions are grouped by the subsystem or pathway that their identifiers have in BiGG, VMH, KEGG or MetaCyc, so a group may be only a fragment of its pathway.

1. 4 hydroxybenzoate NADPHoxygen oxidoreductase  3 hydroxylating, EC 1.14.13.33
   4-Hydroxybenzoate + H+ + NADPH + O2 => H2O + NADP+ + 3,4-Dihydroxybenzoate  (cytosol)
   Genes: WP_085231438.1

2. Protocatechuate 3 4 dioxygenase, EC 1.13.11.3
   O2 + 3,4-Dihydroxybenzoate => 2 H+ + Cis,cis-Butadiene-1,2,4-tricarboxylate  (cytosol)
   Genes: WP_085231589.1 and WP_085231590.1

3. MUCCY kt, EC 5.5.1.2
   H+ + Cis,cis-Butadiene-1,2,4-tricarboxylate => 4-Carboxymuconolactone  (cytosol)
   Genes: WP_085231588.1

4. 4CMLCL kt, EC 4.1.1.44
   H+ + 4-Carboxymuconolactone => CO2 + 5-Oxo-4,5-dihydrofuran-2-acetate  (cytosol)
   Genes: WP_085234584.1

5. 3-oxoadipate enol-lactone hydrolase, EC 3.1.1.24
   H2O + 5-Oxo-4,5-dihydrofuran-2-acetate => H+ + 3-Oxoadipate  (cytosol)
   Genes: WP_085232140.1 or WP_085233400.1

6. 3-oxoadipate CoA-transferase, EC 2.8.3.6
   Succinyl-CoA + 3-Oxoadipate => 3-Oxoadipyl-CoA + Succinate  (cytosol)